RNA biosynthesis > transcriptional regulation > Homeobox  transcription factor superfamily > transcription factor (NDX)
Oryza sativa Japonica Group, MapMan bin assignment (MapMan store resource 541)

Identifier: 15.5.3.11
Parent bin: RNA biosynthesis > transcriptional regulation > Homeobox  transcription factor superfamily

Genes assigned to this bin (1):
- LOC9268582 (nodulin homeobox)
